MapMan bin: RNA processing > RNA modification > N6-threonylcarbamoylation > KEOPS/EKC threonylcarbamoyl-AMP synthase complex > component CGI121
Species: Selaginella moellendorffii
Database: MapMan bin assignment (PLAZA 5.0)
Identifier: 16.5.2.2.3
Parent bin: RNA processing > RNA modification > N6-threonylcarbamoylation > KEOPS/EKC threonylcarbamoyl-AMP synthase complex

Genes assigned to this bin (1):
- SMO351G0094
